thioredoxin pathway

Organism: Humulus lupulus
Source: HopCyc enzyme list, placed on PMN pathways by enzyme name (computationally predicted pathway/genome database)

Steps:
1. an oxidized thioredoxin + NADPH + H+ => a reduced thioredoxin + NADP+ (EC 1.8.1.9; THIOREDOXIN-REDUCT-NADPH-RXN)
   enzyme: thioredoxin reductase, encoded by 001014F.G27, 001036F.G24, 003276F.G1, 000172F.G11, 001106F.G32, 000647F.G48, 000041F.G106, 002196F.G27, 005632F.G27, 000638F.G4, 002655F.G48, 000005F.G164
   follows step 2
2. a reduced thioredoxin + an oxidized electron carrier => an oxidized thioredoxin + a reduced two electron carrier (THIOREDOXIN-RXN)
   no enzyme is linked to this step in the database

Genes (12): 001014F.G27, 001036F.G24, 003276F.G1, 000172F.G11, 001106F.G32, 000647F.G48, 000041F.G106, 002196F.G27, 005632F.G27, 000638F.G4, 002655F.G48, 000005F.G164

Identifier: THIOREDOX-PWY
Pathway class: Reductant Biosynthesis
Evidence in the reference record: experimental

Summary (from the reference record of this pathway):
General background: Thioredoxins are ubiquitous small proteins, i.e. thiol:disulfide oxidoreductases, which contain a reactive disulfide bridge. Therefore reduced thioredoxins have the ability to regulate a vast number of physiological functions by reducing disulfide bridges on target proteins. The so oxidized thiredoxins are then reduced back by thioredoxin reductases; the cyclic process referred to as thioredoxin system [PMID 15012197]. Thioredoxins are found in different cellular components such as cytosol (TRXh), mitochondria and chloroplasts (TRXm, f, x and y). Those thioredoxins are reduced by different electron donor systems; the chloroplastic thioredoxins using ferredoxin and the cytosolic/mitochondrial thioredoxins NADPH as electron source [PMID 15642341]. About the pathway: Two genes (NTRA, NTRB) encoding cytosolic and mitochondrial isoforms of thioredoxin disulfide reductase have been identified and partially characterized in Arabidopsis thaliana [PMID 8308900]. Using knock-out mutants of Arabidopsis the two genes have been shown to both express two splice variants each, encoding for cytosolic and mitochondrial isoforms. The results indicate that NTRA codes mainly for the cytosolic isoform and NTRB represents the major mitochondrial form [PMID 8308900] [PMID 15642341]. Recently a third isoform NTRC has been identified in rice which counterpart in Arabidopsis thaliana appears to be involved in plant protection against oxidative stress [PMID 15292215].
